Adenosylcobalamin biosynthesis in Arsukibacterium tuosuense

Class: Cofactor biosynthesis. Proteins placed by automatic annotation (unreviewed entries).

Sub-pathway: adenosylcobalamin from cob(II)yrinate a,c-diamide
Step 2 of 7: corrinoid adenosyltransferase (EC 2.5.1.17). Genes: SAMN06297280_0530 (A0A285I5H5)
  2 cob(II)alamin + reduced [electron-transfer flavoprotein] + 2 ATP = 2 adenosylcob(III)alamin + 2 triphosphate + oxidized [electron-transfer flavoprotein] + 3 H(+) [RHEA:28671]
  2 cob(II)yrinate a,c diamide + reduced [electron-transfer flavoprotein] + 2 ATP = 2 adenosylcob(III)yrinate a,c-diamide + 2 triphosphate + oxidized [electron-transfer flavoprotein] + 3 H(+) [RHEA:11528]

Sub-pathway: precorrin-2 from uroporphyrinogen III
Step 1 of 1: uroporphyrinogen-III C-methyltransferase (EC 2.1.1.107); precorrin-2 dehydrogenase (EC 1.3.1.76); sirohydrochlorin ferrochelatase (EC 4.99.1.4). Genes: cysG (SAMN06297280_1353, A0A285IN00)
  uroporphyrinogen III + 2 S-adenosyl-L-methionine = precorrin-2 + 2 S-adenosyl-L-homocysteine + H(+) [RHEA:32459]
  precorrin-2 + NAD(+) = sirohydrochlorin + NADH + 2 H(+) [RHEA:15613]
  siroheme + 2 H(+) = sirohydrochlorin + Fe(2+) [RHEA:24360]

Not placed at a step:
Other members. Genes: SAMN06297280_2523 (A0A285J119)
